Organism: Rhodocytophaga rosea. Proteins placed by automatic annotation (unreviewed entries).

Sub-pathway: 2-dehydro-3-deoxy-D-gluconate from pectin
Step 4 of 5: 5-dehydro-4-deoxy-D-glucuronate isomerase (EC 5.3.1.17). Genes: kduI (GXP67_01875, A0A6C0GVL4)
  5-dehydro-4-deoxy-D-glucuronate = 3-deoxy-D-glycero-2,5-hexodiulosonate [RHEA:23896]

Pathway: pectin degradation (glycan metabolism) in Rhodocytophaga rosea.
